# Biosynthesis of unsaturated fatty acids - Microbacterium suwonense
KEGG pathway msuw01040
Organism: Microbacterium suwonense (Prokaryotes > Bacteria > Actinomycetota > Microbacterium)
Derived from the reference map by orthology, which does not show that the pathway is active here.
Class: Metabolism > Lipid metabolism

## Reactions
(6Z,9Z,12Z,15Z,18Z,21Z)-Tetracosahexaenoyl-CoA => (2E,6Z,9Z,12Z,15Z,18Z,21Z)-Tetracosaheptaenoyl-CoA. (6Z,9Z,12Z,15Z,18Z,21Z)-Tetracosahexaenoyl-CoA + Oxygen <=> (2E,6Z,9Z,12Z,15Z,18Z,21Z)-Tetracosaheptaenoyl-CoA + Hydrogen peroxide (R07934, EC 1.3.3.6). Catalysed by acyl-CoA oxidase: GCM10025863_22520.
(6Z,9Z,12Z,15Z,18Z)-Tetracosapentaenoyl-CoA => (2E,6Z,9Z,12Z,15Z,18Z)-Tetracosahexaenoyl-CoA. (6Z,9Z,12Z,15Z,18Z)-Tetracosapentaenoyl-CoA + Oxygen <=> (2E,6Z,9Z,12Z,15Z,18Z)-Tetracosahexaenoyl-CoA + Hydrogen peroxide (R07950, EC 1.3.3.6). Catalysed by acyl-CoA oxidase: GCM10025863_22520.
Palmitoyl-CoA => Hexadecanoic acid. Palmitoyl-CoA + H2O <=> CoA + Hexadecanoic acid (R01274, EC 3.1.2.20). Catalysed by acyl-CoA thioesterase II: tesB (GCM10025863_07410).
